# Peptidoglycan biosynthesis - Novosphingobium pentaromativorans
KEGG pathway npn00550
Organism: Novosphingobium pentaromativorans (Prokaryotes > Bacteria > Alphaproteobacteria > Novosphingobium)
Projected from a reference pathway through KEGG orthologs, so not all of it need apply to this organism.
Class: Metabolism > Glycan biosynthesis and metabolism

Peptidoglycan is a macromolecule made of long aminosugar strands cross-linked by short peptides. It forms the cell wall in bacteria surrounding the cytoplasmic membrane. The glycan strands are typically comprised of repeating N-acetylglucosamine (GlcNAc) and N-acetylmuramic acid (MurNAc) disaccharides. Each MurNAc is linked to a peptide of three to five amino acid residues. Disaccharide subunits are first assembled on the cytoplasmic side of the bacterial membrane on a polyisoprenoid anchor (lipid I and II). Polymerization of disaccharide subunits by transglycosylases and cross-linking of glycan strands by transpeptidases occur on the other side of the membrane. Bacterial cell wall biosynthesis inhibitors form a major class of antibiotics.

Reactions
- UDP-N-acetyl-alpha-D-glucosamine => UDP-N-acetyl-3-(1-carboxyvinyl)-D-glucosamine. Phosphoenolpyruvate + UDP-N-acetyl-alpha-D-glucosamine <=> UDP-N-acetyl-3-(1-carboxyvinyl)-D-glucosamine + Orthophosphate (R00660, EC 2.5.1.7). Catalysed by UDP-N-acetylglucosamine 1-carboxyvinyltransferase: JI59_11195.
- UDP-N-acetyl-3-(1-carboxyvinyl)-D-glucosamine => UDP-N-acetylmuramate. UDP-N-acetylmuramate + NAD+ <=> UDP-N-acetyl-3-(1-carboxyvinyl)-D-glucosamine + NADH + H+ (R03191, EC 1.3.1.98). Catalysed by UDP-N-acetylmuramate dehydrogenase: JI59_14375.
- UDP-N-acetylmuramate => UDP-N-acetylmuramoyl-L-alanine. ATP + UDP-N-acetylmuramate + L-Alanine <=> ADP + Orthophosphate + UDP-N-acetylmuramoyl-L-alanine (R03193, EC 6.3.2.8). Catalysed by UDP-N-acetylmuramate--alanine ligase: murC (JI59_14365), JI59_18955.
- UDP-N-acetylmuramoyl-L-alanine => UDP-N-acetylmuramoyl-L-alanyl-D-glutamate. ATP + UDP-N-acetylmuramoyl-L-alanine + D-Glutamate <=> ADP + Orthophosphate + UDP-N-acetylmuramoyl-L-alanyl-D-glutamate (R02783, EC 6.3.2.9). Catalysed by UDP-N-acetylmuramoylalanine--D-glutamate ligase: JI59_14350.
- UDP-N-acetylmuramoyl-L-alanyl-gamma-D-glutamyl-L-lysine + D-Alanyl-D-alanine => UDPMurNAc(oyl-L-Ala-D-gamma-Glu-L-Lys-D-Ala-D-Ala). ATP + UDP-N-acetylmuramoyl-L-alanyl-gamma-D-glutamyl-L-lysine + D-Alanyl-D-alanine <=> ADP + Orthophosphate + UDPMurNAc(oyl-L-Ala-D-gamma-Glu-L-Lys-D-Ala-D-Ala) (R04573, EC 6.3.2.10). Catalysed by UDP-N-acetylmuramoyl-tripeptide--D-alanyl-D-alanine ligase: JI59_14340.
- UDPMurNAc(oyl-L-Ala-D-gamma-Glu-L-Lys-D-Ala-D-Ala) + di-trans,poly-cis-Undecaprenyl phosphate => MurAc(oyl-L-Ala-D-gamma-Glu-L-Lys-D-Ala-D-Ala)-diphospho-undecaprenol. UDPMurNAc(oyl-L-Ala-D-gamma-Glu-L-Lys-D-Ala-D-Ala) + di-trans,poly-cis-Undecaprenyl phosphate <=> UMP + MurAc(oyl-L-Ala-D-gamma-Glu-L-Lys-D-Ala-D-Ala)-diphospho-undecaprenol (R05629, EC 2.7.8.13). Catalysed by phospho-N-acetylmuramoyl-pentapeptide-transferase: mraY (JI59_14345).
- MurAc(oyl-L-Ala-D-gamma-Glu-L-Lys-D-Ala-D-Ala)-diphospho-undecaprenol => Undecaprenyl-diphospho-N-acetylmuramoyl-(N-acetylglucosamine)-L-alanyl-gamma-D-glutamyl-L-lysyl-D-alanyl-D-alanine. MurAc(oyl-L-Ala-D-gamma-Glu-L-Lys-D-Ala-D-Ala)-diphospho-undecaprenol + UDP-N-acetyl-alpha-D-glucosamine <=> Undecaprenyl-diphospho-N-acetylmuramoyl-(N-acetylglucosamine)-L-alanyl-gamma-D-glutamyl-L-lysyl-D-alanyl-D-alanine + UDP (R05662, EC 2.4.1.227). Catalysed by UDP-N-acetylglucosamine--N-acetylmuramyl-(pentapeptide) pyrophosphoryl-undecaprenol N-acetylglucosamine transferase: JI59_14360.
- UDP-N-acetylmuramoyl-L-alanyl-D-glutamate => UDP-N-acetylmuramoyl-L-alanyl-gamma-D-glutamyl-meso-2,6-diaminopimelate. ATP + UDP-N-acetylmuramoyl-L-alanyl-D-glutamate + meso-2,6-Diaminoheptanedioate <=> ADP + Orthophosphate + UDP-N-acetylmuramoyl-L-alanyl-gamma-D-glutamyl-meso-2,6-diaminopimelate (R02788, EC 6.3.2.13). Catalysed by UDP-N-acetylmuramoyl-L-alanyl-D-glutamate--2,6-diaminopimelate ligase: JI59_14335.
- UDP-N-acetylmuramoyl-L-alanyl-gamma-D-glutamyl-meso-2,6-diaminopimelate + D-Alanyl-D-alanine => UDP-N-acetylmuramoyl-L-alanyl-D-glutamyl-6-carboxy-L-lysyl-D-alanyl-D-alanine. ATP + UDP-N-acetylmuramoyl-L-alanyl-gamma-D-glutamyl-meso-2,6-diaminopimelate + D-Alanyl-D-alanine <=> ADP + Orthophosphate + UDP-N-acetylmuramoyl-L-alanyl-D-glutamyl-6-carboxy-L-lysyl-D-alanyl-D-alanine (R04617, EC 6.3.2.10). Catalysed by UDP-N-acetylmuramoyl-tripeptide--D-alanyl-D-alanine ligase: JI59_14340.
- UDP-N-acetylmuramoyl-L-alanyl-D-glutamyl-6-carboxy-L-lysyl-D-alanyl-D-alanine + di-trans,poly-cis-Undecaprenyl phosphate => Undecaprenyl-diphospho-N-acetylmuramoyl-L-alanyl-D-glutamyl-meso-2,6-diaminopimeloyl-D-alanyl-D-alanine. UDP-N-acetylmuramoyl-L-alanyl-D-glutamyl-6-carboxy-L-lysyl-D-alanyl-D-alanine + di-trans,poly-cis-Undecaprenyl phosphate <=> UMP + Undecaprenyl-diphospho-N-acetylmuramoyl-L-alanyl-D-glutamyl-meso-2,6-diaminopimeloyl-D-alanyl-D-alanine (R05630, EC 2.7.8.13). Catalysed by phospho-N-acetylmuramoyl-pentapeptide-transferase: mraY.
- Undecaprenyl-diphospho-N-acetylmuramoyl-L-alanyl-D-glutamyl-meso-2,6-diaminopimeloyl-D-alanyl-D-alanine => Undecaprenyl-diphospho-N-acetylmuramoyl-(N-acetylglucosamine)-L-alanyl-D-glutamyl-meso-2,6-diaminopimeloyl-D-alanyl-D-alanine. Undecaprenyl-diphospho-N-acetylmuramoyl-L-alanyl-D-glutamyl-meso-2,6-diaminopimeloyl-D-alanyl-D-alanine + UDP-N-acetyl-alpha-D-glucosamine <=> Undecaprenyl-diphospho-N-acetylmuramoyl-(N-acetylglucosamine)-L-alanyl-D-glutamyl-meso-2,6-diaminopimeloyl-D-alanyl-D-alanine + UDP (R05032, EC 2.4.1.227). Catalysed by UDP-N-acetylglucosamine--N-acetylmuramyl-(pentapeptide) pyrophosphoryl-undecaprenol N-acetylglucosamine transferase: JI59_14360.
- UDP-N-acetyl-3-(1-carboxyvinyl)-D-glucosamine => UDP-N-acetylmuramate. UDP-N-acetylmuramate + NADP+ <=> UDP-N-acetyl-3-(1-carboxyvinyl)-D-glucosamine + NADPH + H+ (R03192, EC 1.3.1.98). Catalysed by UDP-N-acetylmuramate dehydrogenase: JI59_14375.
- D-Alanine <=> D-Alanyl-D-alanine. ATP + 2 D-Alanine <=> ADP + Orthophosphate + D-Alanyl-D-alanine (R01150, EC 6.3.2.4). Catalysed by D-alanine-D-alanine ligase: JI59_14380.
- trans,trans-Farnesyl diphosphate => di-trans,poly-cis-Undecaprenyl diphosphate. trans,trans-Farnesyl diphosphate + 8 Isopentenyl diphosphate <=> di-trans,poly-cis-Undecaprenyl diphosphate + 8 Diphosphate (R06447, EC 2.5.1.31). Catalysed by undecaprenyl diphosphate synthase: JI59_05625.
- di-trans,poly-cis-Undecaprenyl diphosphate => di-trans,poly-cis-Undecaprenyl phosphate. di-trans,poly-cis-Undecaprenyl diphosphate + H2O <=> di-trans,poly-cis-Undecaprenyl phosphate + Orthophosphate (R05627, EC 3.6.1.27). Catalysed by undecaprenyl-diphosphatase: JI59_07685.

Other genes on the map
- JI59_03605: D-alanyl-D-alanine carboxypeptidase [K07258; EC 3.4.16.4]
- JI59_03985: penicillin-binding protein [K05515; EC 3.4.16.4]
- JI59_03990: rod shape-determining protein RodA [K05837; EC 2.4.99.28]
- JI59_13640: penicillin-binding protein [K05366; EC 2.4.99.28, 3.4.16.4]
- JI59_14330: peptidoglycan glycosyltransferase [K03587; EC 3.4.16.4]
- JI59_14355: cell division protein FtsW [K03588; EC 2.4.99.28]
- JI59_16625: peptidoglycan transglycosylase [K03814; EC 2.4.99.28]
- JI59_19195: penicillin-binding protein [K05366; EC 2.4.99.28, 3.4.16.4]

Compounds on the reference map, across all species
UDP-N-acetyl-alpha-D-glucosamine; D-Alanine; trans,trans-Farnesyl diphosphate; UDP-N-acetylmuramoyl-L-alanyl-D-glutamate; D-Alanyl-D-alanine; UDP-N-acetylmuramate; UDP-N-acetylmuramoyl-L-alanine; di-trans,poly-cis-Undecaprenyl diphosphate; UDP-N-acetyl-3-(1-carboxyvinyl)-D-glucosamine; UDPMurNAc(oyl-L-Ala-D-gamma-Glu-L-Lys-D-Ala-D-Ala); MurAc(oyl-L-Ala-D-gamma-Glu-L-Lys-D-Ala-D-Ala)-diphospho-undecaprenol; UDP-N-acetylmuramoyl-L-alanyl-gamma-D-glutamyl-meso-2,6-diaminopimelate; UDP-N-acetylmuramoyl-L-alanyl-D-glutamyl-6-carboxy-L-lysyl-D-alanyl-D-alanine; UDP-N-acetylmuramoyl-L-alanyl-gamma-D-glutamyl-L-lysine; Undecaprenyl-diphospho-N-acetylmuramoyl-(N-acetylglucosamine)-L-alanyl-gamma-D-glutamyl-L-lysyl-D-alanyl-D-alanine; Undecaprenyl-diphospho-N-acetylmuramoyl-(N-acetylglucosamine)-L-alanyl-D-isoglutaminyl-L-lysyl-D-alanyl-D-alanine; Undecaprenyl-diphospho-N-acetylmuramoyl-(N-acetylglucosamine)-L-alanyl-D-isoglutaminyl-L-lysyl-(glycyl)5-D-alanyl-D-alanine; Crosslinked peptidoglycan; Undecaprenyl-diphospho-N-acetylmuramoyl-L-alanyl-D-glutamyl-meso-2,6-diaminopimeloyl-D-alanyl-D-alanine; Undecaprenyl-diphospho-N-acetylmuramoyl-(N-acetylglucosamine)-L-alanyl-D-glutamyl-meso-2,6-diaminopimeloyl-D-alanyl-D-alanine; Undecaprenyl-diphospho-N-acetylmuramoyl-(N-acetylglucosamine)-L-alanyl-D-isoglutaminyl-L-lysyl-(glycyl)-D-alanyl-D-alanine; Undecaprenyl-diphospho-N-acetylmuramoyl-(N-acetylglucosamine)-L-alanyl-D-isoglutaminyl-L-lysyl-(glycyl)3-D-alanyl-D-alanine; Undecaprenyl-diphospho-N-acetylmuramoyl-(N-acetylglucosamine)-L-alanyl-gamma-D-glutamyl-L-lysyl-(L-alanyl-L-alanyl)-D-alanyl-D-alanine; Undecaprenyl-diphospho-N-acetylmuramoyl-(N-acetylglucosamine)-L-alanyl-gamma-D-glutamyl-L-lysyl-(L-alanyl)-D-alanyl-D-alanine; di-trans,poly-cis-Undecaprenyl phosphate; di-trans,poly-cis-Undecaprenol; UDP-N-acetyl-alpha-D-muramoyl-L-alanyl-L-glutamate

Related pathways
- D-Amino acid metabolism; Amino sugar and nucleotide sugar metabolism; Terpenoid backbone biosynthesis
